Organism: Phyllobacterium endophyticum. Proteins placed by automatic annotation (unreviewed entries).

Member: 3-hydroxyisobutyrate dehydrogenase (EC 1.1.1.31). Genes: mmsB (CU100_07915, A0A2P7ATV8)
  3-hydroxy-2-methylpropanoate + NAD(+) = 2-methyl-3-oxopropanoate + NADH + H(+) [RHEA:17681]

Pathway: L-valine degradation (amino-acid degradation) in Phyllobacterium endophyticum.
